DNA replication in Liquorilactobacillus nagelii

Class: Genetic information processing. Proteins placed by automatic annotation (unreviewed entries).

Member: ribonucleoside-diphosphate reductase (EC 1.17.4.1). Genes: BSQ50_02210 (A0A3Q8CFR4), BSQ50_02215 (A0A3Q8CNG6)
  a 2'-deoxyribonucleoside 5'-diphosphate + [thioredoxin]-disulfide + H2O = a ribonucleoside 5'-diphosphate + [thioredoxin]-dithiol [RHEA:23252]
